A KEGG organism pathway
Organism: Hymenobacter tibetensis (Prokaryotes > Bacteria > Bacteroidota > Hymenobacter)
The steps and any description are KEGG's general ones. This genome's genes are matched to them by orthology.

[Reactions]
  Daidzin => Daidzein. Daidzin + H2O <=> Daidzein + beta-D-Glucose (R13051, EC 3.2.1.21). Catalysed by beta-glucosidase: MTX78_04730, bglX (MTX78_06460), MTX78_08875, MTX78_10915, MTX78_16970, MTX78_02175; beta-glucosidase: MTX78_12605.
  Genistin => Genistein. Genistin + H2O <=> Genistein + beta-D-Glucose (R13052, EC 3.2.1.21). Catalysed by beta-glucosidase: MTX78_04730, bglX, MTX78_08875, MTX78_10915, MTX78_16970, MTX78_02175; beta-glucosidase: MTX78_12605.
  Rutin => Isoquercitrin. Rutin + H2O <=> Isoquercitrin + beta-L-Rhamnose (R13063, EC 3.2.1.40). Catalysed by alpha-L-rhamnosidase: MTX78_05100.
  Isoquercitrin => Quercetin. Isoquercitrin + H2O <=> Quercetin + beta-D-Glucose (R13065, EC 3.2.1.21). Catalysed by beta-glucosidase: MTX78_04730, bglX, MTX78_08875, MTX78_10915, MTX78_16970, MTX78_02175; beta-glucosidase: MTX78_12605.
  Naringin => Naringenin 7-O-beta-D-glucoside. Naringin + H2O <=> Naringenin 7-O-beta-D-glucoside + beta-L-Rhamnose (R13064, EC 3.2.1.40). Catalysed by alpha-L-rhamnosidase: MTX78_05100.
  Naringenin 7-O-beta-D-glucoside => Naringenin. Naringenin 7-O-beta-D-glucoside + H2O <=> Naringenin + beta-D-Glucose (R13081, EC 3.2.1.21). Catalysed by beta-glucosidase: MTX78_04730, bglX, MTX78_08875, MTX78_10915, MTX78_16970, MTX78_02175; beta-glucosidase: MTX78_12605.

Name of this pathway: Degradation of flavonoids - Hymenobacter tibetensis
KEGG pathway htb00946
Class: Metabolism > Biosynthesis of other secondary metabolites
